MapMan bin: Cell cycle organisation > DNA replication > preinitiation > chromatin stabilizing factor (TSK)
Species: Avicennia marina
Database: MapMan bin assignment (PLAZA 5.0)
Identifier: 13.2.1.7
Parent bin: Cell cycle organisation > DNA replication > preinitiation

Genes assigned to this bin (1):
- MSTRG.2678
